One subsystem of EMBL GEMs Leptospira wolffii serovar Khorat str Khorat H2, a genome-scale metabolic model of Leptospira wolffii serovar Khorat str Khorat H2: 11 reactions and 10 genes.
The model file names no subsystems; reactions are grouped by the subsystem or pathway that their identifiers have in BiGG, VMH, KEGG or MetaCyc, so a group may be only a fragment of its pathway.

1. Acetylornithine deacetylase, EC 3.5.1.14, 3.5.1.16
   N2-Acetyl-L-ornithine + H2O -> Acetate + L Ornithine  (cytosol)
   Genes: WP_016546027.1

2. Ornithine carbamoyltransferase, EC 2.1.3.3
   Carbamoyl phosphate + L Ornithine <-> L-Citrulline + H+ + Phosphate  (cytosol)
   Genes: WP_016544220.1

3. Ornithine transacetylase, EC 2.3.1.35
   N2-Acetyl-L-ornithine + L-Glutamate <-> N-Acetyl-L-glutamate + L Ornithine  (cytosol)
   Genes: WP_016546437.1

4. Gamma glutamyltransferase, EC 3.4.19, 3.4.19.13
   Reduced glutathione + H2O <-> Cys-Gly + L-Glutamate  (extracellular space)
   Genes: WP_040509154.1

5. Imidazole glycerol 3 phosphate synthase, EC 2.4.2.-, 4.1.3.-, 4.3.2.
   L-Glutamine + 5-[(5-phospho-1-deoxyribulos-1-ylamino)methylideneamino]-1-(5-phosphoribosyl)imidazole-4-carboxamide -> 5-Amino-1-(5-Phospho-D-ribosyl)imidazole-4-carboxamide + D-erythro-1-(Imidazol-4-yl)glycerol 3-phosphate + L-Glutamate + 2 H+  (cytosol)
   Genes: WP_016544996.1

6. Imidazoleglycerol phosphate dehydratase, EC 4.2.1.19
   D-erythro-1-(Imidazol-4-yl)glycerol 3-phosphate + H+ -> H2O + 3-(Imidazol-4-yl)-2-oxopropyl phosphate  (cytosol)
   Genes: WP_016546508.1

7. Histidinol phosphate transaminase, EC 2.6.1.9
   L-Glutamate + 3-(Imidazol-4-yl)-2-oxopropyl phosphate -> 2-Oxoglutarate + H+ + L-Histidinol phosphate  (cytosol)
   Genes: WP_016543337.1 or WP_016546745.1

8. Phosphoribosyl AMP cyclohydrolase, EC 3.5.4.19
   H+ + H2O + 1-(5-Phosphoribosyl)-AMP -> 1-(5-Phosphoribosyl)-5-[(5-phosphoribosylamino)methylideneamino]imidazole-4-carboxamide  (cytosol)
   Genes: WP_040508030.1

9. O succinylhomoserine lyase  methanethiol, EC 4.2.99.9
   O-Succinyl-L-homoserine + Methanethiol -> H+ + L-Methionine + Succinate  (cytosol)

10. L methionine S oxide reductase  H2O2
   Hydrogen peroxide + L-Methionine -> H2O + L Methionine S oxide  (cytosol)
   Genes: WP_016547449.1

11. L methionine S oxide reductase  trdrd, EC 1.8.4.13, 1.8.4.14
   Reduced thioredoxin + L Methionine S oxide -> H2O + L-Methionine + Oxidized thioredoxin  (cytosol)
   Genes: WP_016547449.1

Subsystem: Amino acids and related molecules